C5-Branched dibasic acid metabolism - Candidatus Nitrososphaera evergladensis
KEGG pathway nev00660
Organism: Candidatus Nitrososphaera evergladensis (Prokaryotes > Archaea > Nitrososphaerota > Nitrososphaera)
Genes are placed on KEGG's reference pathway by orthology. The organism may not use every step.
Class: Metabolism > Carbohydrate metabolism

## Isoleucine biosynthesis, pyruvate => 2-oxobutanoate (module M00535, partly present)
(1) Pyruvate => (R)-2-Methylmalate. Reaction R07399. No gene is listed for this step.
(2) (R)-2-Methylmalate <=> 2-Methylmaleate. (R)-2-Methylmalate <=> 2-Methylmaleate + H2O (R03896, EC 4.2.1.35). Catalysed by 3-isopropylmalate/(R)-2-methylmalate dehydratase large subunit: NTE_01255, NTE_02326; 3-isopropylmalate/(R)-2-methylmalate dehydratase small subunit: NTE_02327, NTE_01254.
(3) 2-Methylmaleate <=> D-erythro-3-Methylmalate. 2-Methylmaleate + H2O <=> D-erythro-3-Methylmalate (R03898, EC 4.2.1.35). Catalysed by 3-isopropylmalate/(R)-2-methylmalate dehydratase large subunit: NTE_01255, NTE_02326; 3-isopropylmalate/(R)-2-methylmalate dehydratase small subunit: NTE_02327, NTE_01254.
(4) D-erythro-3-Methylmalate <=> 2-Oxobutanoate. 2-Oxobutanoate + CO2 + NADH + H+ <=> D-erythro-3-Methylmalate + NAD+ (R00994, EC 1.1.1.85). Catalysed by 3-isopropylmalate dehydrogenase: NTE_02175.

## Further reactions
  Pyruvate => (S)-2-Acetolactate. (S)-2-Acetolactate + CO2 <=> 2 Pyruvate (R00226, EC 2.2.1.6). Catalysed by acetolactate synthase I/II/III large subunit: NTE_02178; acetolactate synthase I/III small subunit: NTE_02177.
  Itaconate <=> Itaconyl-CoA. ATP + Itaconate + CoA <=> ADP + Orthophosphate + Itaconyl-CoA (R02404, EC 6.2.1.5). Catalysed by succinyl-CoA synthetase alpha subunit: NTE_02033; succinyl-CoA synthetase beta subunit: NTE_02034.
